EMBL GEMs Lactobacillus capillatus DSM 19910: Inorganic Ion Transport and Metabolism
Organism: Lactobacillus capillatus DSM 19910
21 reactions and 8 genes.
The model file names no subsystems; reactions are grouped by the subsystem or pathway that their identifiers have in BiGG, VMH, KEGG or MetaCyc, so a group may be only a fragment of its pathway.

1. Chloride transport out via proton antiport (2:1) (periplasm)
   H+ [cytosol] + 2 Chloride [periplasm] -> 2 Chloride [cytosol] + H+ [periplasm]
   Genes: WP_057745577.1

2. Cobalt (Co+2) ABC transporter (periplasm)
   ATP [cytosol] + Co2+ [cytosol] + H2O [cytosol] -> ADP [cytosol] + H+ [cytosol] + Phosphate [cytosol] + Co2+ [periplasm]
   Genes: WP_057742984.1

3. Cobalt (Co+2) transport out via proton antiport (periplasm)
   Co2+ [cytosol] + H+ [periplasm] -> H+ [cytosol] + Co2+ [periplasm]
   Genes: WP_057745768.1

4. Copper (Cu+2) ABC transporter (periplasm), EC 3.6.3.4
   ATP [cytosol] + Cu2+ [cytosol] + H2O [cytosol] -> ADP [cytosol] + H+ [cytosol] + Phosphate [cytosol] + Cu2+ [periplasm]
   Genes: WP_057742984.1 or WP_057743942.1

5. Iron (III) transport via ABC system (periplasm to cytoplasm), EC 3.6.3.30
   ATP [cytosol] + H2O [cytosol] + Fe3+ [periplasm] -> ADP [cytosol] + Fe3+ [cytosol] + H+ [cytosol] + Phosphate [cytosol]

6. Potassium transport in via proton symport (periplasm)
   H+ [periplasm] + Potassium [periplasm] -> H+ [cytosol] + Potassium [cytosol]
   Genes: WP_083478735.1

7. Magnesium (Mg+2) ABC transporter (ubtake, periplasm), EC 3.6.3.2
   ATP [cytosol] + H2O [cytosol] + Magnesium [periplasm] -> ADP [cytosol] + H+ [cytosol] + Magnesium [cytosol] + Phosphate [cytosol]
   Genes: WP_057742802.1 or WP_057745854.1

8. Manganese (Mn+2) transport out via proton antiport (periplasm)
   Mn2+ [cytosol] + H+ [periplasm] -> H+ [cytosol] + Mn2+ [periplasm]
   Genes: WP_057745768.1

9. Ammonia reversible transport (periplasm)
   Ammonium [periplasm] <-> Ammonium [cytosol]
   Genes: WP_057742630.1 (can also be spontaneous)

10. Nickle (Ni+2) ABC transporter (periplasm), EC 3.6.3.24
   ATP [cytosol] + H2O [cytosol] + Nickel [cytosol] -> ADP [cytosol] + H+ [cytosol] + Phosphate [cytosol] + Nickel [periplasm]
   Genes: WP_057742984.1

11. Nickle (Ni+2) transport out via proton antiport (periplasm)
   Nickel [cytosol] + H+ [periplasm] -> H+ [cytosol] + Nickel [periplasm]
   Genes: WP_057745768.1

12. Phosphate transport via ABC system (uptake, periplasm), EC 3.6.3.27
   ATP [cytosol] + H2O [cytosol] + Phosphate [periplasm] -> ADP [cytosol] + H+ [cytosol] + 2 Phosphate [cytosol]

13. Salmochelin S4 Fe III transport via ABC system periplasm
   ATP [cytosol] + H2O [cytosol] + Salmochelin-S4-Fe-III [periplasm] -> ADP [cytosol] + H+ [cytosol] + Phosphate [cytosol] + Salmochelin-S4-Fe-III [cytosol]

14. Salmochelin S4 Fe III reduction Fe III unloading
   Reduced riboflavin + 2 Salmochelin-S4-Fe-III -> 2 Fe2+ + 2 H+ + Riboflavin + 2 Salmochelin-S4  (cytosol)

15. Salmochelin S4 transport secretion periplasm
   H+ [periplasm] + Salmochelin-S4 [periplasm] -> H+ [cytosol] + Salmochelin-S4 [extracellular space]

16. Sulfate transport via ABC system (periplasm), EC 3.6.3.25
   ATP [cytosol] + H2O [cytosol] + Sulfate [periplasm] -> ADP [cytosol] + H+ [cytosol] + Phosphate [cytosol] + Sulfate [cytosol]

17. Zinc (Zn+2) ABC transporter, efflux (periplasm), EC 3.6.3.5
   ATP [cytosol] + H2O [cytosol] + Zinc [cytosol] -> ADP [cytosol] + H+ [cytosol] + Phosphate [cytosol] + Zinc [periplasm]
   Genes: WP_057742984.1

18. Zinc (Zn+2) transport out via proton antiport (periplasm)
   Zinc [cytosol] + H+ [periplasm] -> H+ [cytosol] + Zinc [periplasm]
   Genes: WP_057745768.1

19. Cadmium (Cd+2) ABC transporter (periplasm), EC 3.6.3.46
   ATP [cytosol] + Cadmium [cytosol] + H2O [cytosol] -> ADP [cytosol] + H+ [cytosol] + Phosphate [cytosol] + Cadmium [periplasm]
   Genes: WP_057742984.1

20. Cadmium (+2) transport in via permease (no H+)
   Cadmium [periplasm] -> Cadmium [cytosol]

21. Cadmium (Cd+2) transport out via proton antiport (periplasm)
   Cadmium [cytosol] + H+ [periplasm] -> H+ [cytosol] + Cadmium [periplasm]
   Genes: WP_057745768.1